Ligand: Itgb3
Organism: Rattus norvegicus
Protein name: Integrin beta-3

Receptors in cell-cell communication lists:
1. Thy1 (Thy-1 membrane glycoprotein): listed by ConnectomeDB2025; inferred from the human pair; PMID 29212879